Hypericibacter-adhaerens (paromita98/RECONSTRUCTION-OF-GENOME-SCALE-METABOLIC-MODEL): nitric oxide biosynthesis II (mammals)
Organism: Hypericibacter adhaerens
6 reactions and 5 genes.

1. N-(omega)-Hydroxyarginine,NADPH:oxygen oxidoreductase, EC 1.14.13.39
   2 O2 + NADPH + 2 N-(omega)-Hydroxyarginine -> 2 H2O + H+ + NADP + 2 Citrulline + 2 NO  (cytosol)
   Genes: NZ_CP042582_1_323293_321986 or NZ_CP042582_1_3741906_3743225 or NZ_CP042582_1_4371631_4371017

2. L-Citrulline:L-aspartate ligase (AMP-forming), EC 6.3.4.5
   ATP + Citrulline + L-Aspartate -> PPi + 2 H+ + AMP + L-Argininosuccinate  (cytosol)
   Genes: NZ_CP042582_1_5455555_5454386

3. 2-(Nomega-L-arginino)succinate arginine-lyase (fumarate-forming), EC 4.3.2.1
   L-Argininosuccinate <-> Fumarate + L-Arginine  (cytosol)
   Genes: NZ_CP042582_1_4932541_4933878

4. L-Arginine,NADPH:oxygen oxidoreductase (nitric-oxide-forming), EC 1.14.13.39
   3 O2 + NADPH + 2 L-Arginine -> 2 H2O + H+ + NADP + 2 Citrulline + 2 NO  (cytosol)
   Genes: NZ_CP042582_1_323293_321986 or NZ_CP042582_1_3741906_3743225 or NZ_CP042582_1_4371631_4371017

5. L-Arginine,NADPH:oxygen oxidoreductase (N-(omega)-hydroxyarginine-forming), EC 1.14.13.39
   H+ + O2 + NADPH + L-Arginine -> H2O + NADP + N-(omega)-Hydroxyarginine  (cytosol)
   Genes: NZ_CP042582_1_323293_321986 or NZ_CP042582_1_3741906_3743225 or NZ_CP042582_1_4371631_4371017

6. L-Arginine,NADPH:oxygen oxidoreductase (nitric-oxide-forming), EC 1.14.13.39
   H+ + 4 O2 + 3 NADPH + 2 L-Arginine -> 4 H2O + 3 NADP + 2 Citrulline + 2 NO  (cytosol)
   Genes: NZ_CP042582_1_323293_321986 or NZ_CP042582_1_3741906_3743225 or NZ_CP042582_1_4371631_4371017

Genes: NZ_CP042582_1_323293_321986, NZ_CP042582_1_3741906_3743225, NZ_CP042582_1_4371631_4371017, NZ_CP042582_1_4932541_4933878, NZ_CP042582_1_5455555_5454386